Histidine metabolism in Nitrosospira multiformis ATCC 25196
Subsystem of EMBL GEMs Nitrosospira multiformis ATCC 25196, a genome-scale metabolic model of Nitrosospira multiformis ATCC 25196. It holds 11 reactions and 12 genes.
The model file names no subsystems; reactions are grouped by the subsystem or pathway that their identifiers have in BiGG, VMH, KEGG or MetaCyc, so a group may be only a fragment of its pathway.

1. Allantoate amidinohydrolase  reversible, EC 3.5.3.4
   Allantoate + H2O <-> (-)-Ureidoglycolate + Urea  (cytosol)

2. Phosphoribosylpyrophosphate synthetase, EC 2.7.6.1
   ATP + Alpha-D-Ribose 5-phosphate <-> AMP + H+ + 5-Phospho-alpha-D-ribose 1-diphosphate  (cytosol)
   Genes: WP_011379951.1

3. ATP phosphoribosyltransferase, EC 2.4.2.17
   ATP + 5-Phospho-alpha-D-ribose 1-diphosphate -> Diphosphate + 1-(5-Phosphoribosyl)-ATP  (cytosol)
   Genes: WP_011380175.1

4. Phosphoribosyl-ATP pyrophosphatase, EC 3.6.1.31
   H2O + 1-(5-Phosphoribosyl)-ATP -> H+ + Diphosphate + 1-(5-Phosphoribosyl)-AMP  (cytosol)
   Genes: WP_011380167.1

5. Phosphoribosyl-AMP cyclohydrolase, EC 3.5.4.19
   H2O + 1-(5-Phosphoribosyl)-AMP -> 1-(5-Phosphoribosyl)-5-[(5-phosphoribosylamino)methylideneamino]imidazole-4-carboxamide  (cytosol)
   Genes: WP_011380168.1

6. 1-(5-phosphoribosyl)-5-[(5-phosphoribosylamino)methylideneamino)imidazole-4-carboxamide isomerase, EC 5.3.1.16
   1-(5-Phosphoribosyl)-5-[(5-phosphoribosylamino)methylideneamino]imidazole-4-carboxamide <-> 5-[(5-phospho-1-deoxyribulos-1-ylamino)methylideneamino]-1-(5-phosphoribosyl)imidazole-4-carboxamide  (cytosol)
   Genes: WP_011380170.1

7. Imidazole-glycerol-3-phosphate synthase, EC 4.1.3.-
   L-Glutamine + 5-[(5-phospho-1-deoxyribulos-1-ylamino)methylideneamino]-1-(5-phosphoribosyl)imidazole-4-carboxamide -> 5-Amino-1-(5-Phospho-D-ribosyl)imidazole-4-carboxamide + D-erythro-1-(Imidazol-4-yl)glycerol 3-phosphate + L-Glutamate + H+  (cytosol)
   Genes: WP_011380169.1 and WP_011380171.1

8. Imidazoleglycerol-phosphate dehydratase, EC 4.2.1.19
   D-erythro-1-(Imidazol-4-yl)glycerol 3-phosphate -> H2O + 3-(Imidazol-4-yl)-2-oxopropyl phosphate  (cytosol)
   Genes: WP_011380172.1

9. Histidinol-phosphate transaminase, EC 2.6.1.9
   L-Glutamate + 3-(Imidazol-4-yl)-2-oxopropyl phosphate -> 2-Oxoglutarate + L-Histidinol phosphate  (cytosol)
   Genes: WP_011380173.1

10. Histidinol-phosphatase, EC 3.1.3.15
   H2O + L-Histidinol phosphate -> L-Histidinol + Phosphate  (cytosol)
   Genes: WP_011379739.1 or WP_011379911.1

11. Histidinol dehydrogenase, EC 1.1.1.23
   H2O + L-Histidinol + 2 NAD+ -> 3 H+ + L-Histidine + 2 NADH  (cytosol)
   Genes: WP_011380174.1

Genes: WP_011380175.1, WP_011380174.1, WP_011379739.1, WP_011379911.1, WP_011380173.1, WP_011380169.1, WP_011380171.1, WP_011380172.1, WP_011380168.1, WP_011380167.1, WP_011380170.1, WP_011379951.1